Tyrosine metabolism in Thermanaerovibrio velox DSM 12556
Subsystem of EMBL GEMs Thermanaerovibrio velox DSM 12556, a genome-scale metabolic model of Thermanaerovibrio velox DSM 12556. It holds 3 reactions and 1 gene.
The model file names no subsystems; reactions are grouped by the subsystem or pathway that their identifiers have in BiGG, VMH, KEGG or MetaCyc, so a group may be only a fragment of its pathway.

reaction | equation | compartment | EC | gene rule | PMID
4 carboxy 2 hydroxymuconate 6 semialdehyde dehydrogenase | H2O + Nicotinamide adenine dinucleotide + 2-Hydroxy-5-carboxymethylmuconate-Semialdehyde → 2 H+ + Nicotinamide adenine dinucleotide - reduced + 5-Carboxymethyl-2-hydroxymuconate | cytosol | 1.2.1.60 | - | -
5 carboxymethyl 2 hydroxymuconate delta isomerase | 5-Carboxymethyl-2-hydroxymuconate → 5-Carboxy-2-oxohept-3-enedioate | cytosol | 5.3.3.10 | - | -
2-hydroxyhepta-2,4-diene-1,7-dioate isomerase | 2-Hydroxyhepta-2-4-dienedioate ⇌ 2-Oxohept-3-ene-1,7-dioate | cytosol | - | WP_006582987.1 | -